Pathway: Quorum sensing - Allostella sp. ATCC 35155
KEGG pathway stel02024
Organism: Allostella sp. ATCC 35155 (Prokaryotes > Bacteria > Alphaproteobacteria > Allostella)
The steps and any description are KEGG's general ones. This genome's genes are matched to them by orthology.
Class: Cellular Processes > Cellular community - prokaryotes

Quorum sensing (QS) is a regulatory system that allows bacteria to share information about cell density and adjust gene expression accordingly. All QS bacteria produce and release chemical signal molecules called autoinducers (AIs) that increase in concentration as a function of cell density. The most commonly studied AIs belong to one of the following three categories: acylated homoserine lactones, also referred to as AI-1, used by Gram-negative bacteria; peptide signals, used by Gram-positive bacteria; and AI-2, used by both Gram-negative and Gram-positive bacteria. QS can be divided into at least 4 steps: production of AIs by the bacterial cell; release of AIs, either actively or passively, into the surrounding environment; recognition of AIs by specific receptors; and leading to changes in gene regulation once they exceed a threshold concentration. The processes controlled by QS include virulence, competence, conjugation, antibiotic production, motility, sporulation, and biofilm formation.

Interactions and regulation (reference wiring, genes placed by orthology)
- fnr induces expression of STAQ_31150 [zur].

Genes
- hfq (STAQ_23560): RNA-binding protein Hfq [K03666]
- STAQ_23860: anthranilate synthase component I [K01657; EC 4.1.3.27]
- STAQ_23890: aminodeoxychorismate/anthranilate synthase component II [K01658; EC 4.1.3.27]
- STAQ_31920: phospho-2-dehydro-3-deoxyheptonate aldolase [K01626; EC 2.5.1.54]
- STAQ_38500: ABC transporter substrate-binding protein [K02055]
- STAQ_38850: ABC transporter substrate-binding protein [K02055]
- STAQ_42280: ABC transporter substrate-binding protein [K02055]
- STAQ_46040: ABC transporter substrate-binding protein [K02055]
- STAQ_48980: ABC transporter substrate-binding protein [K02055]
- STAQ_02750: ABC transporter substrate-binding protein [K02055]
- STAQ_09740: ABC transporter substrate-binding protein [K02055]
- STAQ_15320: ABC transporter substrate-binding protein [K02055]
- STAQ_17730: ABC transporter substrate-binding protein [K02055]
- STAQ_23300: ABC transporter substrate-binding protein [K02055]
- STAQ_24330: ABC transporter substrate-binding protein [K02055]
- STAQ_24890: ABC transporter substrate-binding protein [K02055]
- STAQ_26100: ABC transporter substrate-binding protein [K02055]
- STAQ_26740: ABC transporter substrate-binding protein [K02055]
- STAQ_33050: ABC transporter substrate-binding protein [K02055]
- STAQ_33330: ABC transporter substrate-binding protein [K02055]
- STAQ_35630: ABC transporter substrate-binding protein [K02055]
- STAQ_38480: ABC transporter permease [K02053]
- STAQ_38870: ABC transporter permease [K02053]
- STAQ_46020: ABC transporter permease [K02053]
- STAQ_49010: ABC transporter permease [K02053]
- STAQ_02770: ABC transporter permease [K02053]
- STAQ_09710: polyamine ABC transporter permease [K02053]
- STAQ_15300: ABC transporter permease [K02053]
- STAQ_17760: ABC transporter permease [K02053]
- STAQ_23280: ABC transporter permease [K02053]
- STAQ_24310: ABC transporter permease [K02053]
- STAQ_24320: ABC transporter permease [K02053]
- STAQ_26120: ABC transporter permease [K02053]
- STAQ_26710: ABC transporter permease [K02053]
- STAQ_33320: ABC transporter permease [K02053]
- STAQ_33350: ABC transporter permease [K02053]
- STAQ_35610: ABC transporter permease [K02053]
- STAQ_38490: ABC transporter permease [K02054]
- STAQ_38840: ABC transporter permease [K02054]
- STAQ_42270: ABC transporter permease [K02054]
- STAQ_49000: ABC transporter permease [K02054]
- STAQ_02760: ABC transporter permease [K02054]
- STAQ_09720: ABC transporter permease [K02054]
- STAQ_15310: ABC transporter permease [K02054]
- STAQ_17750: ABC transporter permease [K02054]
- STAQ_23290: ABC transporter permease [K02054]
- STAQ_26110: ABC transporter permease [K02054]
- STAQ_26720: ABC transporter permease [K02054]
- STAQ_35620: ABC transporter permease [K02054]
- STAQ_35800: polyamine-transporting ATPase [K02052]
- STAQ_38530: ABC transporter ATP-binding protein [K02052]
- STAQ_38860: ABC transporter ATP-binding protein [K02052]
- STAQ_42290: ABC transporter ATP-binding protein [K02052]
- STAQ_46050: polyamine-transporting ATPase [K02052]
- STAQ_48990: polyamine-transporting ATPase [K02052]
- STAQ_02740: ABC transporter ATP-binding protein [K02052]
- STAQ_09730: polyamine-transporting ATPase [K02052]
- STAQ_15330: ABC transporter ATP-binding protein [K02052]
- STAQ_17740: polyamine-transporting ATPase [K02052]
- STAQ_23310: ABC transporter ATP-binding protein [K02052]
- STAQ_24300: ABC transporter ATP-binding protein [K02052]
- STAQ_26730: polyamine-transporting ATPase [K02052]
- STAQ_33060: polyamine-transporting ATPase [K02052]
- STAQ_33340: ABC transporter ATP-binding protein [K02052]
- STAQ_35640: ABC transporter ATP-binding protein [K02052]
- STAQ_35930: ABC transporter substrate-binding protein [K01999]
- STAQ_43710: ABC transporter substrate-binding protein [K01999]
- STAQ_46100: ABC transporter ATP-binding protein [K01999]
- STAQ_01160: ABC transporter substrate-binding protein [K01999]
- STAQ_05190: ABC transporter substrate-binding protein [K01999]
- STAQ_07460: ABC transporter substrate-binding protein [K01999]
- STAQ_08520: ABC transporter substrate-binding protein [K01999]
- STAQ_15850: branched-chain amino acid-binding protein [K01999]
- STAQ_20450: ABC transporter substrate-binding protein [K01999]
- STAQ_22050: branched chain amino acid ABC transporter substrate-binding protein [K01999]
- STAQ_22880: ABC transporter substrate-binding protein [K01999]
- STAQ_23100: ABC transporter substrate-binding protein [K01999]
- STAQ_26890: amino acid-binding protein [K01999]
- STAQ_31990: branched-chain amino acid ABC transporter substrate-binding protein [K01999]
- STAQ_34570: ABC transporter substrate-binding protein [K01999]
- STAQ_34800: ethanolamine utilization protein EutJ [K01999]
- STAQ_35360: hypothetical protein [K01999]
- STAQ_35970: branched-chain amino acid ABC transporter permease [K01997]
- STAQ_43730: branched-chain amino acid ABC transporter permease [K01997]
- STAQ_46130: branched-chain amino acid ABC transporter permease [K01997]
- STAQ_01130: branched-chain amino acid ABC transporter permease [K01997]
- STAQ_05180: branched-chain amino acid ABC transporter permease [K01997]
- STAQ_07470: branched-chain amino acid ABC transporter permease [K01997]
- STAQ_08510: branched-chain amino acid ABC transporter permease [K01997]
- livH (STAQ_15840): branched-chain amino acid ABC transporter permease [K01997]
- STAQ_22000: branched-chain amino acid ABC transporter permease [K01997]
- STAQ_22890: ABC transporter permease [K01997]
- STAQ_23090: branched-chain amino acid ABC transporter permease [K01997]
- STAQ_26900: branched-chain amino acid ABC transporter permease [K01997]
- STAQ_31970: branched-chain amino acid ABC transporter permease [K01997]
- STAQ_34580: branched-chain amino acid ABC transporter permease [K01997]
- STAQ_34810: branched-chain amino acid ABC transporter permease [K01997]
- STAQ_35960: branched-chain amino acid ABC transporter permease [K01998]
- STAQ_43720: branched-chain amino acid ABC transporter permease [K01998]
- STAQ_01120: branched-chain amino acid ABC transporter permease [K01998]
- STAQ_05170: branched-chain amino acid ABC transporter permease [K01998]
- STAQ_07480: branched-chain amino acid ABC transporter permease [K01998]
- STAQ_08500: branched-chain amino acid ABC transporter permease [K01998]
- livM_1 (STAQ_15830): branched-chain amino acid ABC transporter permease [K01998]
- STAQ_20480: hypothetical protein [K01998]
- STAQ_22010: hypothetical protein [K01998]
- STAQ_23080: branched-chain amino acid ABC transporter permease [K01998]
- STAQ_26910: metal-dependent hydrolase [K01995]
- STAQ_31980: branched-chain amino acid ABC transporter permease [K01998]
- livM_2 (STAQ_34590): branched-chain amino acid ABC transporter permease [K01998]
- STAQ_34820: metal-dependent hydrolase [K01995]
- STAQ_35950: ABC transporter ATP-binding protein [K01995]
- STAQ_43750: ABC transporter ATP-binding protein [K01995]
- STAQ_01150: ABC transporter ATP-binding protein [K01995]
- STAQ_05210: ABC transporter ATP-binding protein [K01995]
- STAQ_07490: ABC transporter ATP-binding protein [K01995]
- STAQ_08470: hypothetical protein [K01995]
- STAQ_08490: hypothetical protein [K01995]
- STAQ_15820: ABC transporter ATP-binding protein [K01995]
- STAQ_20490: ABC transporter ATP-binding protein [K01995]
- STAQ_22020: ABC transporter ATP-binding protein [K01995]
- STAQ_22900: ABC transporter ATP-binding protein [K01995]
- STAQ_23070: ABC transporter ATP-binding protein [K01995]
- STAQ_31950: ABC transporter ATP-binding protein [K01995]
- STAQ_34600: ABC transporter ATP-binding protein [K01995]
- STAQ_46110: ABC transporter ATP-binding protein [K01995]
- STAQ_35940: ABC transporter ATP-binding protein [K01996]
- STAQ_43700: ABC transporter ATP-binding protein [K01996]
- STAQ_46120: ABC transporter ATP-binding protein [K01996]
- STAQ_01140: ABC transporter ATP-binding protein [K01996]
- STAQ_05200: ABC transporter ATP-binding protein [K01996]
- STAQ_07500: ABC transporter ATP-binding protein [K01996]
- STAQ_08480: ABC transporter ATP-binding protein [K01996]
- STAQ_15810: ABC transporter ATP-binding protein [K01996]
- STAQ_20500: ABC transporter ATP-binding protein [K01996]
- STAQ_22030: ABC transporter ATP-binding protein [K01996]
- STAQ_22910: ABC transporter ATP-binding protein [K01996]
- STAQ_23060: ABC transporter ATP-binding protein [K01996]
- STAQ_26920: ABC transporter ATP-binding protein [K01996]
- STAQ_31960: ABC transporter ATP-binding protein [K01996]
- STAQ_34610: ABC transporter ATP-binding protein [K01996]
- STAQ_34830: ABC transporter ATP-binding protein [K01996]
- STAQ_38280: AMP-dependent synthetase [K01897; EC 6.2.1.3]
- STAQ_43740: AMP-dependent synthetase [K01897; EC 6.2.1.3]
- STAQ_01270: hypothetical protein [K01897; EC 6.2.1.3]
- STAQ_05360: acyl-CoA synthetase [K01897; EC 6.2.1.3]
- STAQ_13670: AMP-dependent synthetase [K01897; EC 6.2.1.3]
- fnr (STAQ_35120): Crp/Fnr family transcriptional regulator [K10914]
- STAQ_31150: transcriptional repressor [K09823]
- STAQ_48610: GTP cyclohydrolase-2 [K01497; EC 3.5.4.25]
- STAQ_22100: riboflavin biosynthesis protein RibD [K11752; EC 3.5.4.26, 1.1.1.193]
- STAQ_15170: RND transporter [K18139]
- cusC (STAQ_32580): adeC/adeK/oprM family multidrug efflux complex outer membrane factor [K18139]
- STAQ_13370: ABC transporter ATP-binding protein [K15583]
- STAQ_13410: ABC transporter ATP-binding protein [K10823]
- STAQ_37070: ABC transporter substrate-binding protein [K02035]
- STAQ_37080: ABC transporter substrate-binding protein [K02035]
- STAQ_37090: ABC transporter substrate-binding protein [K02035]
- STAQ_37120: ABC transporter substrate-binding protein [K02035]
- STAQ_39350: solute-binding transporter (periplasmic) [K02035]
- STAQ_39430: ABC transporter substrate-binding protein [K02035]
- STAQ_39550: diguanylate phosphodiesterase [K02035]
- STAQ_39690: ABC transporter substrate-binding protein [K02035]
- STAQ_39700: ABC transporter substrate-binding protein [K02035]
- STAQ_39710: ABC transporter substrate-binding protein [K02035]
- STAQ_41110: ABC transporter substrate-binding protein [K02035]
- STAQ_41450: ABC transporter substrate-binding protein [K02035]
- STAQ_41520: ABC di/peptide transporter substrate-binding protein [K02035]
- STAQ_42050: ABC transporter substrate-binding protein [K02035]
- STAQ_43920: ABC transporter substrate-binding protein [K02035]
- STAQ_45750: ABC transporter substrate-binding protein [K02035]
- STAQ_47130: peptide ABC transporter [K02035]
- STAQ_47190: glutathione ABC transporter substrate-binding protein [K02035]
- STAQ_48880: peptide ABC transporter substrate-binding protein [K02035]
- STAQ_49940: peptide ABC transporter substrate-binding protein [K02035]
- STAQ_02170: ABC transporter substrate-binding protein [K02035]
- STAQ_02260: ABC transporter substrate-binding protein [K02035]
- STAQ_06530: ABC transporter substrate-binding protein [K02035]
- STAQ_06700: peptide ABC transporter substrate-binding protein [K02035]
- STAQ_07050: peptide ABC transporter substrate-binding protein [K02035]
- STAQ_07070: peptide ABC transporter substrate-binding protein [K02035]
- STAQ_09530: ABC transporter substrate-binding protein [K02035]
- STAQ_09540: ABC transporter substrate-binding protein [K02035]
- STAQ_12140: peptide ABC transporter substrate-binding protein [K02035]
- STAQ_12220: ABC transporter substrate-binding protein [K02035]
- STAQ_13400: ABC transporter substrate-binding protein [K02035]
- STAQ_14190: peptide ABC transporter substrate-binding protein [K02035]
- STAQ_14930: transporter [K02035]
- STAQ_14990: ABC transporter substrate-binding protein [K02035]
- STAQ_17820: ABC transporter substrate-binding protein [K02035]
- STAQ_19540: peptide ABC transporter substrate-binding protein [K02035]
- STAQ_26260: peptide ABC transporter substrate-binding protein [K02035]
- STAQ_26350: ABC transporter substrate-binding protein [K02035]
- STAQ_27390: transporter [K02035]
- STAQ_29170: peptide ABC transporter substrate-binding protein [K02035]
- STAQ_31650: peptide ABC transporter substrate-binding protein [K02035]
- STAQ_33020: peptide ABC transporter substrate-binding protein [K02035]
- STAQ_33030: peptide ABC transporter substrate-binding protein [K02035]
- STAQ_33240: ABC transporter substrate-binding protein [K02035]
- dppAch2 (STAQ_33530): ABC transporter substrate-binding protein [K02035]
- STAQ_34350: ABC transporter substrate-binding protein [K02035]
- STAQ_32710: ABC transporter substrate-binding protein [K02035]
- STAQ_37140: ABC transporter permease [K02033]
- STAQ_38250: ABC transporter permease [K02033]
- STAQ_39330: ABC transporter permease [K02033]
- STAQ_39420: ABC transporter permease [K02033]
- STAQ_39560: peptide ABC transporter permease [K02033]
- STAQ_39680: ABC transporter permease [K02033]
- STAQ_41100: ABC transporter permease [K02033]
- STAQ_41240: peptide ABC transporter permease [K02033]
- STAQ_41510: ABC di/oligopeptide transporter inner membrane subunit [K02033]
- STAQ_43460: peptide ABC transporter permease [K02033]
- STAQ_45740: ABC transporter permease [K02033]
- STAQ_48890: peptide ABC transporter [K02033]
- STAQ_02180: ABC transporter permease [K02033]
- STAQ_02290: ABC transporter permease [K02033]
- STAQ_06710: peptide ABC transporter permease [K02033]
- STAQ_12120: peptide ABC transporter permease [K02033]
- STAQ_13390: ABC transporter permease [K02033]
- STAQ_14200: ABC transporter permease [K02033]
- STAQ_15000: ABC transporter permease [K02033]
- STAQ_17810: peptide ABC transporter [K02033]
- STAQ_19560: peptide ABC transporter permease [K02033]
- STAQ_26340: ABC transporter permease [K02033]
- STAQ_27380: ABC transporter permease [K02033]
- STAQ_29160: ABC transporter permease [K02033]
- STAQ_32720: ABC transporter permease [K02033]
- STAQ_33260: ABC transporter permease [K02033]
- STAQ_33540: peptide ABC transporter permease [K02033]
- STAQ_34360: ABC transporter permease [K02033]
- STAQ_47180: glutathione ABC transporter permease [K02033]
- STAQ_37150: ABC transporter permease [K02034]
- STAQ_38240: peptide ABC transporter permease [K02034]
- STAQ_39320: ABC transporter permease [K02034]
- STAQ_39410: ABC transporter permease [K02034]
- STAQ_39570: peptide ABC transporter permease [K02034]
- STAQ_39670: ABC transporter permease [K02034]
- STAQ_41090: ABC transporter permease [K02034]
- STAQ_41250: amino acid ABC transporter permease [K02034]
- STAQ_41500: peptide ABC transporter permease [K02034]
- STAQ_43470: peptide ABC transporter permease [K02034]
- STAQ_45730: ABC transporter permease [K02034]
- STAQ_47170: ABC transporter permease [K02034]
- STAQ_48900: peptide ABC transporter permease [K02034]
- STAQ_02190: ABC transporter permease [K02034]
- STAQ_02300: ABC transporter permease [K02034]
- oppC_1 (STAQ_06720): peptide ABC transporter substrate-binding protein [K02034]
- STAQ_12130: peptide ABC transporter permease [K02034]
- STAQ_14210: ABC transporter permease [K02034]
- STAQ_15010: ABC transporter permease [K02034]
- STAQ_17800: peptide ABC transporter permease [K02034]
- oppC_2 (STAQ_19550): peptide ABC transporter substrate-binding protein [K02034]
- STAQ_26330: ABC transporter permease [K02034]
- STAQ_27370: ABC transporter permease [K02034]
- STAQ_29150: ABC transporter permease [K02034]
- STAQ_32730: ABC transporter permease [K02034]
- STAQ_33270: ABC transporter permease [K02034]
- STAQ_33550: cytochrome c550 [K02034]
- STAQ_34370: ABC transporter permease [K02034]
- STAQ_13380: ABC transporter permease [K02034]
- STAQ_37160: ATP-binding protein [K02031]
- STAQ_38230: ABC transporter ATP-binding protein [K02031]
- STAQ_39310: ABC transporter ATP-binding protein [K02031]
- STAQ_39400: hypothetical protein [K02031]
- STAQ_39660: ABC transporter ATP-binding protein [K02031]
- STAQ_41080: ABC transporter ATP-binding protein [K02031]
- STAQ_41230: ABC transporter ATP-binding protein [K02031]
- STAQ_41490: ABC transporter ATP-binding protein [K02031]
- STAQ_43480: ABC transporter ATP-binding protein [K02031]
- STAQ_45720: ABC transporter ATP-binding protein [K02031]
- STAQ_47230: peptide ABC transporter ATP-binding protein [K02031]
- STAQ_48910: peptide ABC transporter ATP-binding protein [K02031]
- STAQ_02200: ABC transporter ATP-binding protein [K02031]
- STAQ_02270: ABC transporter ATP-binding protein [K02031]
- STAQ_06730: ABC transporter ATP-binding protein [K02031]
- oppD (STAQ_12110): oligopeptide ABC transporter ATP-binding protein OppF [K02031]
- STAQ_14220: ABC transporter ATP-binding protein [K02031]
- STAQ_15020: ABC transporter ATP-binding protein [K02031]
- STAQ_17860: ABC transporter ATP-binding protein [K02031]
- appD (STAQ_19530): dipeptide/oligopeptide/nickel ABC transporter ATP-binding protein [K02031]
- STAQ_26320: ABC transporter ATP-binding protein [K02031]
- STAQ_27360: ABC transporter ATP-binding protein [K02031]
- STAQ_29140: ABC transporter ATP-binding protein [K02031]
- STAQ_32790: ABC transporter ATP-binding protein [K02031]
- STAQ_33280: ABC transporter ATP-binding protein [K02031]
- STAQ_33560: ABC transporter ATP-binding protein [K02031]
- STAQ_34380: ABC transporter ATP-binding protein [K02031]
- STAQ_38220: ABC transporter ATP-binding protein [K02032]
- STAQ_39650: ABC transporter ATP-binding protein [K02032]
- STAQ_41480: peptide ABC transporter ATP-binding protein [K02032]
- STAQ_43490: ABC transporter ATP-binding protein [K02032]
- STAQ_45710: ABC transporter ATP-binding protein [K02032]
- STAQ_47240: peptide ABC transporter ATP-binding protein [K02032]
- STAQ_02280: ABC transporter ATP-binding protein [K02032]
- STAQ_17850: ABC transporter ATP-binding protein [K02032]
- STAQ_26310: peptide ABC transporter ATP-binding protein [K02032]
- STAQ_27350: ABC transporter ATP-binding protein [K02032]
- STAQ_32800: dipeptide/oligopeptide/nickel ABC transporter ATP-binding protein [K02032]
- STAQ_33290: ABC transporter ATP-binding protein [K02032]
- STAQ_33570: hypothetical protein [K02032]
- STAQ_19520: ABC transporter ATP-binding protein [K02032]
- yidC (STAQ_04280): membrane protein insertase YidC [K03217]
- STAQ_34050: hypothetical protein [K12257]
- secE (STAQ_07740): protein translocase subunit SecE [K03073]
- STAQ_23830: hypothetical protein [K03075]
- secY (STAQ_08110): protein translocase subunit SecY [K03076]
- STAQ_34060: preprotein translocase subunit YajC [K03210]
- secA (STAQ_46320): protein translocase subunit SecA [K03070; EC 7.4.2.8]
- STAQ_49530: hypothetical protein [K03110]
- secB (STAQ_48300): protein-export protein SecB [K03071]
- ffh (STAQ_44690): signal recognition particle protein [K03106; EC 3.6.5.4]
